IL13
Organism: Bos taurus
Protein name: Interleukin-13

Receptors in cell-cell communication lists:
IL13RA1: listed by ConnectomeDB2025; inferred from the human pair; PMID 11278629
IL13RA2: listed by ConnectomeDB2025; inferred from the human pair; PMID 20223216
IL2RG (Cytokine receptor common subunit gamma): listed by ConnectomeDB2025; inferred from the human pair; PMID 8920992
IL4R: listed by ConnectomeDB2025; inferred from the human pair; PMID 11709756